Tricarboxylic acid cycle in Colwellia demingiae

Class: Carbohydrate metabolism. Proteins placed by automatic annotation (unreviewed entries).

Sub-pathway: isocitrate from oxaloacetate
Step 1 of 2: citrate synthase (unknown stereospecificity) (EC 2.3.3.16); citrate (Si)-synthase (EC 2.3.3.1). Genes: ESZ36_00870 (A0A5C6QRC2)
  oxaloacetate + acetyl-CoA + H2O = citrate + CoA + H(+) [RHEA:16845]
Step 1 of 2: citrate synthase (unknown stereospecificity) (EC 2.3.3.16); citrate (Si)-synthase (EC 2.3.3.1); 2-methylcitrate synthase (EC 2.3.3.5). Genes: prpC (ESZ36_19740, A0A5C6Q705)
  oxaloacetate + acetyl-CoA + H2O = citrate + CoA + H(+) [RHEA:16845]
  propanoyl-CoA + oxaloacetate + H2O = (2S,3S)-2-methylcitrate + CoA + H(+) [RHEA:23780]
Step 2 of 2: aconitate hydratase (EC 4.2.1.3); 2-methylisocitrate dehydratase (EC 4.2.1.99). Genes: acnB (ESZ36_04290, A0A5C6QR22)
  citrate = D-threo-isocitrate [RHEA:10336]
  (2S,3R)-3-hydroxybutane-1,2,3-tricarboxylate = 2-methyl-cis-aconitate + H2O [RHEA:17941]

Sub-pathway: succinate from succinyl-CoA (ligase route)
Step 1 of 1: succinate--CoA ligase (ADP-forming) (EC 6.2.1.5); succinate--CoA ligase (GDP-forming) (EC 6.2.1.4). Genes: sucC (ESZ36_00835, A0A5C6QSG1), sucD (ESZ36_00830, A0A5C6QTB5)
  succinate + ATP + CoA = succinyl-CoA + ADP + phosphate [RHEA:17661]
  GTP + succinate + CoA = succinyl-CoA + GDP + phosphate [RHEA:22120]

Sub-pathway: fumarate from succinate (eukaryal route)
Step 1 of 1: succinate dehydrogenase (EC 1.3.5.1). Genes: sdhA (ESZ36_00855, A0A5C6QT11)
  a quinone + succinate = fumarate + a quinol [RHEA:40523]

Not placed at a step:
Other members. Genes: sdhD (ESZ36_00860, A0A5C6QS92)
